# Phenylalanine metabolism - Mammaliicoccus sciuri
KEGG pathway sscu00360
Organism: Mammaliicoccus sciuri (Prokaryotes > Bacteria > Bacilli > Mammaliicoccus)
Projected from a reference pathway through KEGG orthologs, so not all of it need apply to this organism.
Class: Metabolism > Amino acid metabolism

Reactions
Phenylpyruvate <=> L-Phenylalanine. L-Phenylalanine + 2-Oxoglutarate <=> Phenylpyruvate + L-Glutamate (R00694, EC 2.6.1.9). Catalysed by histidinol-phosphate aminotransferase: CEP64_03450, hisC (CEP64_09805).
D-Phenylalanine <=> Phenylpyruvate. D-Phenylalanine + 2-Oxoglutarate <=> Phenylpyruvate + D-Glutamate (R01582, EC 2.6.1.21). Catalysed by D-alanine transaminase: dat (CEP64_04495).
